Organism: Botrytis fragariae. Proteins placed by automatic annotation (unreviewed entries).

Sub-pathway: D-glyceraldehyde 3-phosphate and glycerone phosphate from D-glucose
Step 1 of 4: hexokinase (EC 2.7.1.1). Genes: Bfra_010107 (A0A8H6ALU1)
  a D-hexose + ATP = a D-hexose 6-phosphate + ADP + H(+) [RHEA:22740]
  D-fructose + ATP = D-fructose 6-phosphate + ADP + H(+) [RHEA:16125]
Step 2 of 4: glucose-6-phosphate isomerase (EC 5.3.1.9). Genes: pgi (Bfra_012099, A0A8H6AK48)
  alpha-D-glucose 6-phosphate = beta-D-fructose 6-phosphate [RHEA:11816]
Step 3 of 4: 6-phosphofructokinase (EC 2.7.1.11). Genes: Bfra_001541 (A0A8H6B0I8)
  beta-D-fructose 6-phosphate + ATP = beta-D-fructose 1,6-bisphosphate + ADP + H(+) [RHEA:16109]
Step 4 of 4: fructose-bisphosphate aldolase (EC 4.1.2.13). Genes: Bfra_004400 (A0A8H6AVM8), Bfra_010381 (A0A8H6ECM4)
  beta-D-fructose 1,6-bisphosphate = D-glyceraldehyde 3-phosphate + dihydroxyacetone phosphate [RHEA:14729]

Sub-pathway: D-glyceraldehyde 3-phosphate from glycerone phosphate
Step 1 of 1: triose-phosphate isomerase (EC 5.3.1.1). Genes: Bfra_001659 (A0A8H6EM28)
  D-glyceraldehyde 3-phosphate = dihydroxyacetone phosphate [RHEA:18585]

Sub-pathway: pyruvate from D-glyceraldehyde 3-phosphate
Step 1 of 5: glyceraldehyde-3-phosphate dehydrogenase (NAD(P)(+)) (phosphorylating) (EC 1.2.1.59). Genes: Bfra_008461 (A0A8H6EI79)
  D-glyceraldehyde 3-phosphate + phosphate + NADP(+) = (2R)-3-phospho-glyceroyl phosphate + NADPH + H(+) [RHEA:10296]
Step 1 of 5: glyceraldehyde-3-phosphate dehydrogenase (phosphorylating) (EC 1.2.1.12); glyceraldehyde-3-phosphate dehydrogenase (NAD(P)(+)) (phosphorylating) (EC 1.2.1.59). Genes: Bfra_009394 (A0A8H6EFW0)
  D-glyceraldehyde 3-phosphate + phosphate + NAD(+) = (2R)-3-phospho-glyceroyl phosphate + NADH + H(+) [RHEA:10300]
Step 3 of 5: phosphoglycerate mutase (2,3-diphosphoglycerate-dependent) (EC 5.4.2.11); phosphoglycerate mutase (2,3-diphosphoglycerate-independent) (EC 5.4.2.12). Genes: Bfra_002893 (A0A8H6AZ73)
  (2R)-2-phosphoglycerate = (2R)-3-phosphoglycerate [RHEA:15901]
Step 4 of 5: phosphopyruvate hydratase (EC 4.2.1.11). Genes: HCR1 (Bfra_000550, A0A8H6ENI0)
  (2R)-2-phosphoglycerate = phosphoenolpyruvate + H2O [RHEA:10164]
Step 5 of 5: pyruvate kinase (EC 2.7.1.40). Genes: Bfra_000151 (A0A8H6B2L7)
  pyruvate + ATP = phosphoenolpyruvate + ADP + H(+) [RHEA:18157]

Not placed at a step:
Other members. Genes: g3pdh (A0A1S6R590), Bfra_005972 (A0A8H6EHQ2), Bfra_008295sa (A0A8H6EI29), Bfra_000164 (A0A8H6EMT5)

Pathway: glycolysis (carbohydrate degradation) in Botrytis fragariae.
